MapMan bin: Lipid metabolism > sphingolipid biosynthesis > glycosylinositol phosphorylceramide (GIPC) biosynthesis > inositol phosphorylceramide synthase (IPCS)
Species: Amborella trichopoda
Database: MapMan bin assignment (PLAZA 5.0)
Identifier: 5.4.14.1
Parent bin: Lipid metabolism > sphingolipid biosynthesis > glycosylinositol phosphorylceramide (GIPC) biosynthesis

Genes assigned to this bin (1):
- ATR0618G318
